Organism: Trifolium pratense

Inferred computationally, by protein orthology, from the curated rice pathway; names of forms and residue numbers follow that pathway's proteins.

Steps:

Reaction 1: glutamate synthesis (NADH dependent) plastidic
Equation: NADH + H+ + L-Gln + 2OG -> NAD+ + 2 L-Glu
Takes place in: plastid stroma
Catalysed by: LOC123902867, glutamate synthase (NADH) activity (EC 1.4.1.14)
Where:
  L-Gln = L-glutamine zwitterion
  2OG = 2-oxoglutarate(2-)
  L-Glu = L-glutamate(1-)
Follows, from another pathway: Formation of L-Gln from L-Glu in cytosol

Members (1): LOC123902867

These steps make up the pathway: Glutamate biosynthesis IV
Plant Reactome R-TPR-1119535; GO: L-glutamate biosynthetic process (GO:0097054)

Part of: Amino acid biosynthesis